Cell cycle organisation > mitosis and meiosis > chromosome segregation > kinetochore proteins > kinetochore assembly protein (CENP-C)
Erigeron canadensis, MapMan bin assignment (PLAZA 5.0)

Identifier: 13.3.2.3.1
Parent bin: Cell cycle organisation > mitosis and meiosis > chromosome segregation > kinetochore proteins

Genes assigned to this bin (1):
- ECA247G1173
